UMP biosynthesis via salvage pathway in Parachlamydia acanthamoebae UV-7

Class: Pyrimidine metabolism. Proteins placed by automatic annotation (unreviewed entries).

Sub-pathway: UMP from uridine
Step 1 of 1: uridine/cytidine kinase (EC 2.7.1.48). Genes: udk (PUV_07450, F8KXW5)
  cytidine + ATP = CMP + ADP + H(+) [RHEA:24674]
  uridine + ATP = UMP + ADP + H(+) [RHEA:16825]
